One subsystem of 244447 (GEMsforTrophicLevels), a genome-scale metabolic model of Cynoglossus semilaevis: 62 reactions and 12 genes.

- H2O + keratan sulfate I => 6-deoxy-L-galactose + keratan sulfate I, degradation product 1 in the extracellular. HMR_7373 (EC 3.2.1.51), encoded by fuca2 or LOC103394196.
- H2O + keratan sulfate I => 6-deoxy-L-galactose + keratan sulfate I, degradation product 1 in the lysosome. HMR_7375 (EC 3.2.1.51), encoded by fuca2 or LOC103394196.
- H2O + keratan sulfate I, degradation product 1 => [protein]-L-asparagine + keratan sulfate I, degradation product 2 in the lysosome. HMR_7376 (EC 3.5.1.26), encoded by aga.
- H2O + keratan sulfate I, degradation product 2 => keratan sulfate I, degradation product 3 + N-acetylglucosamine in the lysosome. HMR_7377 (EC 3.2.1.96), encoded by engase.
- H2O + keratan sulfate I, degradation product 3 => keratan sulfate I, degradation product 4 + N-acetylneuraminate in the lysosome. HMR_7378 (EC 3.1.6.4, 3.2.1.18, 3.2.1.23, 3.4.16.5), encoded by galns and glb1 and neu1 and ctsa.
- H2O + keratan sulfate I, degradation product 4 => H+ + keratan sulfate I, degradation product 5 + sulfate in the lysosome. HMR_7379 (EC 3.1.6.4, 3.2.1.18, 3.2.1.23, 3.4.16.5), encoded by galns and glb1 and neu1 and ctsa.
- 2 H2O + keratan sulfate I, degradation product 5 => 2 galactose + keratan sulfate I, degradation product 6 in the lysosome. HMR_7380 (EC 3.1.6.4, 3.2.1.18, 3.2.1.23, 3.4.16.5), encoded by galns and glb1 and neu1 and ctsa.
- 3 H2O + keratan sulfate I, degradation product 6 => H+ + keratan sulfate I, degradation product 8 + 2 N-acetylglucosamine + sulfate in the lysosome. HMR_7382 (EC 3.2.1.52), encoded by hexd or hexb.
- H2O + keratan sulfate I, degradation product 8 => galactose + keratan sulfate I, degradation product 9 in the lysosome. HMR_7384 (EC 3.1.6.4, 3.2.1.18, 3.2.1.23, 3.4.16.5), encoded by galns and glb1 and neu1 and ctsa.
- 2 H2O + keratan sulfate I, degradation product 9 => H+ + keratan sulfate I, degradation product 11 + N-acetylglucosamine + sulfate in the lysosome. HMR_7387 (EC 3.2.1.52), encoded by hexd or hexb.
- H2O + keratan sulfate I, degradation product 11 => galactose + keratan sulfate I, degradation product 12 in the lysosome. HMR_7388 (EC 3.1.6.4, 3.2.1.18, 3.2.1.23, 3.4.16.5), encoded by galns and glb1 and neu1 and ctsa.
- 2 H2O + keratan sulfate I, degradation product 12 => H+ + keratan sulfate I, degradation product 14 + N-acetylglucosamine + sulfate in the lysosome. HMR_7391 (EC 3.2.1.52), encoded by hexd or hexb.
- H2O + keratan sulfate I, degradation product 14 => galactose + keratan sulfate I, degradation product 15 in the lysosome. HMR_7392 (EC 3.1.6.4, 3.2.1.18, 3.2.1.23, 3.4.16.5), encoded by galns and glb1 and neu1 and ctsa.
- 2 H2O + keratan sulfate I, degradation product 15 => H+ + keratan sulfate I, degradation product 17 + N-acetylglucosamine + sulfate in the lysosome. HMR_7395 (EC 3.2.1.52), encoded by hexd or hexb.
- H2O + keratan sulfate I, degradation product 17 => galactose + keratan sulfate I, degradation product 18 in the lysosome. HMR_7396 (EC 3.1.6.4, 3.2.1.18, 3.2.1.23, 3.4.16.5), encoded by galns and glb1 and neu1 and ctsa.
- 2 H2O + keratan sulfate I, degradation product 18 => H+ + keratan sulfate I, degradation product 20 + N-acetylglucosamine + sulfate in the lysosome. HMR_7398 (EC 3.2.1.52), encoded by hexd or hexb.
- H2O + keratan sulfate I, degradation product 20 => galactose + keratan sulfate I, degradation product 21 in the lysosome. HMR_7400 (EC 3.1.6.4, 3.2.1.18, 3.2.1.23, 3.4.16.5), encoded by galns and glb1 and neu1 and ctsa.
- 2 H2O + keratan sulfate I, degradation product 21 => H+ + keratan sulfate I, degradation product 23 + N-acetylglucosamine + sulfate in the lysosome. HMR_7403 (EC 3.2.1.52), encoded by hexd or hexb.
- H2O + keratan sulfate I, degradation product 23 => galactose + keratan sulfate I, degradation product 24 in the lysosome. HMR_7404 (EC 3.1.6.4, 3.2.1.18, 3.2.1.23, 3.4.16.5), encoded by galns and glb1 and neu1 and ctsa.
- 2 H2O + keratan sulfate I, degradation product 24 => H+ + keratan sulfate I, degradation product 26 + N-acetylglucosamine + sulfate in the lysosome. HMR_7407 (EC 3.2.1.52), encoded by hexd or hexb.
- H2O + keratan sulfate I, degradation product 26 => galactose + keratan sulfate I, degradation product 27 in the lysosome. HMR_7408 (EC 3.1.6.4, 3.2.1.18, 3.2.1.23, 3.4.16.5), encoded by galns and glb1 and neu1 and ctsa.
- 2 H2O + keratan sulfate I, degradation product 27 => H+ + keratan sulfate I, degradation product 29 + N-acetylglucosamine + sulfate in the lysosome. HMR_7411 (EC 3.2.1.52), encoded by hexd or hexb.
- H2O + keratan sulfate I, degradation product 29 => galactose + keratan sulfate I, degradation product 30 in the lysosome. HMR_7412 (EC 3.1.6.4, 3.2.1.18, 3.2.1.23, 3.4.16.5), encoded by galns and glb1 and neu1 and ctsa.
- 2 H2O + keratan sulfate I, degradation product 30 => H+ + keratan sulfate I, degradation product 32 + N-acetylglucosamine + sulfate in the lysosome. HMR_7415 (EC 3.2.1.52), encoded by hexd or hexb.
- H2O + keratan sulfate I, degradation product 32 => galactose + keratan sulfate I, degradation product 33 in the lysosome. HMR_7416 (EC 3.1.6.4, 3.2.1.18, 3.2.1.23, 3.4.16.5), encoded by galns and glb1 and neu1 and ctsa.
- 2 H2O + keratan sulfate I, degradation product 33 => H+ + keratan sulfate I, degradation product 35 + N-acetylglucosamine + sulfate in the lysosome. HMR_7418 (EC 3.2.1.52), encoded by hexd or hexb.
- H2O + keratan sulfate I, degradation product 35 => galactose + keratan sulfate I, degradation product 36 in the lysosome. HMR_7420 (EC 3.1.6.4, 3.2.1.18, 3.2.1.23, 3.4.16.5), encoded by galns and glb1 and neu1 and ctsa.
- 2 H2O + keratan sulfate I, degradation product 36 => H+ + keratan sulfate I, degradation product 38 + N-acetylglucosamine + sulfate in the lysosome. HMR_7423 (EC 3.2.1.52), encoded by hexd or hexb.
- H2O + keratan sulfate I, degradation product 38 => galactose + keratan sulfate I, degradation product 39 in the lysosome. HMR_7424 (EC 3.1.6.4, 3.2.1.18, 3.2.1.23, 3.4.16.5), encoded by galns and glb1 and neu1 and ctsa.
- H2O + keratan sulfate I, degradation product 39 => keratan sulfate I, degradation product 40 + N-acetylglucosamine in the lysosome. HMR_7425 (EC 3.2.1.52), encoded by hexd or hexb.
- H2O + keratan sulfate I, degradation product 40 => galactose + keratan sulfate I, degradation product 41 in the lysosome. HMR_7426 (EC 3.1.6.4, 3.2.1.18, 3.2.1.23, 3.4.16.5), encoded by galns and glb1 and neu1 and ctsa.
- H2O + keratan sulfate I, degradation product 41 => (alpha-D-mannosyl)2-beta-D-mannosyl-N-acetylglucosamine + N-acetylglucosamine in the lysosome. HMR_7427 (EC 3.2.1.52), encoded by hexd or hexb.
- 2 H2O + keratan sulfate I, degradation product 7 => keratan sulfate I, degradation product 8 + 2 N-acetylglucosamine in the lysosome. HMR_7383 (EC 3.2.1.52), encoded by hexd or hexb.
- H2O + keratan sulfate I, degradation product 10 => keratan sulfate I, degradation product 11 + N-acetylglucosamine in the lysosome. HMR_7386 (EC 3.2.1.52), encoded by hexd or hexb.
- H2O + keratan sulfate I, degradation product 13 => keratan sulfate I, degradation product 14 + N-acetylglucosamine in the lysosome. HMR_7390 (EC 3.2.1.52), encoded by hexd or hexb.
- H2O + keratan sulfate I, degradation product 16 => keratan sulfate I, degradation product 17 + N-acetylglucosamine in the lysosome. HMR_7394 (EC 3.2.1.52), encoded by hexd or hexb.
- H2O + keratan sulfate I, degradation product 19 => keratan sulfate I, degradation product 20 + N-acetylglucosamine in the lysosome. HMR_7399 (EC 3.2.1.52), encoded by hexd or hexb.
- H2O + keratan sulfate I, degradation product 22 => keratan sulfate I, degradation product 23 + N-acetylglucosamine in the lysosome. HMR_7402 (EC 3.2.1.52), encoded by hexd or hexb.
- H2O + keratan sulfate I, degradation product 25 => keratan sulfate I, degradation product 26 + N-acetylglucosamine in the lysosome. HMR_7406 (EC 3.2.1.52), encoded by hexd or hexb.
- H2O + keratan sulfate I, degradation product 28 => keratan sulfate I, degradation product 29 + N-acetylglucosamine in the lysosome. HMR_7410 (EC 3.2.1.52), encoded by hexd or hexb.
- H2O + keratan sulfate I, degradation product 31 => keratan sulfate I, degradation product 32 + N-acetylglucosamine in the lysosome. HMR_7414 (EC 3.2.1.52), encoded by hexd or hexb.
- H2O + keratan sulfate I, degradation product 34 => keratan sulfate I, degradation product 35 + N-acetylglucosamine in the lysosome. HMR_7419 (EC 3.2.1.52), encoded by hexd or hexb.
- H2O + keratan sulfate I, degradation product 37 => keratan sulfate I, degradation product 38 + N-acetylglucosamine in the lysosome. HMR_7422 (EC 3.2.1.52), encoded by hexd or hexb.
- H2O + keratan sulfate II (core 2-linked) => keratan sulfate II (core 2-linked), degradation product 1 + N-acetylneuraminate in the lysosome. HMR_7455 (EC 3.1.6.4, 3.2.1.18, 3.2.1.23, 3.4.16.5), encoded by galns and glb1 and neu1 and ctsa.
- H2O + keratan sulfate II (core 2-linked), degradation product 1 => H+ + keratan sulfate II (core 2-linked), degradation product 2 + sulfate in the lysosome. HMR_7456 (EC 3.1.6.4, 3.2.1.18, 3.2.1.23, 3.4.16.5), encoded by galns and glb1 and neu1 and ctsa.
- 2 H2O + keratan sulfate II (core 2-linked), degradation product 2 => 2 galactose + keratan sulfate II (core 2-linked), degradation product 3 in the lysosome. HMR_7457 (EC 3.1.6.4, 3.2.1.18, 3.2.1.23, 3.4.16.5), encoded by galns and glb1 and neu1 and ctsa.
- 2 H2O + keratan sulfate II (core 2-linked), degradation product 3 => H+ + keratan sulfate II (core 2-linked), degradation product 5 + N-acetylglucosamine + sulfate in the lysosome. HMR_7459 (EC 3.2.1.52), encoded by hexd or hexb.
- H2O + keratan sulfate II (core 2-linked), degradation product 5 => galactose + keratan sulfate II (core 2-linked), degradation product 6 in the lysosome. HMR_7461 (EC 3.1.6.4, 3.2.1.18, 3.2.1.23, 3.4.16.5), encoded by galns and glb1 and neu1 and ctsa.
- 2 H2O + keratan sulfate II (core 2-linked), degradation product 6 => H+ + keratan sulfate II (core 2-linked), degradation product 8 + N-acetylglucosamine + sulfate in the lysosome. HMR_7462 (EC 3.2.1.52), encoded by hexd or hexb.
- H2O + keratan sulfate II (core 2-linked), degradation product 8 => galactose + keratan sulfate II (core 2-linked), degradation product 9 in the lysosome. HMR_7465 (EC 3.1.6.4, 3.2.1.18, 3.2.1.23, 3.4.16.5), encoded by galns and glb1 and neu1 and ctsa.
- H2O + keratan sulfate II (core 2-linked), degradation product 9 => F1alpha + N-acetylglucosamine in the lysosome. HMR_7466 (EC 3.2.1.52), encoded by hexd or hexb.
- F1alpha + H2O => core 6 + galactose in the lysosome. HMR_7467 (EC 3.1.6.4, 3.2.1.18, 3.2.1.23, 3.4.16.5), encoded by galns and glb1 and neu1 and ctsa.
- core 6 + H2O => N-acetylglucosamine + Tn-antigen in the lysosome. HMR_7468, no gene assigned.
- H+ + Tn-antigen + UDP => [protein]-L-serine + UDP-N-acetyl-D-galactosamine in the lysosome. Alpha-N-Acetylgalactosaminidase (EC 3.2.1.49), encoded by LOC103388750 or naga.
- H+ + Tn-antigen + UDP => UDP-N-acetyl-D-galactosamine + Protein-Linked Serine Or Threonine Residue (O-Glycosylation Site) in the lysosome. N-Acetylgalactosaminidase, Alpha- (EC 3.2.1.49), encoded by LOC103388750 or naga. PMID 2174888, 2551294.
- H2O + keratan sulfate II (core 2-linked), degradation product 4 => keratan sulfate II (core 2-linked), degradation product 5 + N-acetylglucosamine in the lysosome. HMR_7460 (EC 3.2.1.52), encoded by hexd or hexb.
- H2O + keratan sulfate II (core 2-linked), degradation product 7 => keratan sulfate II (core 2-linked), degradation product 8 + N-acetylglucosamine in the lysosome. HMR_7464 (EC 3.2.1.52), encoded by hexd or hexb.
- H2O + keratan sulfate II (core 4-linked) => keratan sulfate II (core 4-linked), degradation product 1 + N-acetylneuraminate in the lysosome. HMR_7484 (EC 3.1.6.4, 3.2.1.18, 3.2.1.23, 3.4.16.5), encoded by galns and glb1 and neu1 and ctsa.
- H2O + keratan sulfate II (core 4-linked), degradation product 1 => H+ + keratan sulfate II (core 4-linked), degradation product 2 + sulfate in the lysosome. HMR_7485 (EC 3.1.6.4, 3.2.1.18, 3.2.1.23, 3.4.16.5), encoded by galns and glb1 and neu1 and ctsa.
- 2 H2O + keratan sulfate II (core 4-linked), degradation product 2 => 2 galactose + keratan sulfate II (core 4-linked), degradation product 3 in the lysosome. HMR_7486 (EC 3.1.6.4, 3.2.1.18, 3.2.1.23, 3.4.16.5), encoded by galns and glb1 and neu1 and ctsa.
- 3 H2O + keratan sulfate II (core 4-linked), degradation product 3 => H+ + keratan sulfate II (core 2-linked), degradation product 5 + 2 N-acetylglucosamine + sulfate in the lysosome. HMR_7488 (EC 3.2.1.52), encoded by hexd or hexb.
- 2 H2O + keratan sulfate II (core 4-linked), degradation product 4 => keratan sulfate II (core 2-linked), degradation product 5 + 2 N-acetylglucosamine in the lysosome. HMR_7489 (EC 3.2.1.52), encoded by hexd or hexb.

Subsystem: Keratan sulfate degradation